D-alanine biosynthesis in Ruoffia halotolerans

Class: Amino-acid biosynthesis. Proteins placed by automatic annotation (unreviewed entries).

Sub-pathway: D-alanine from L-alanine
Step 1 of 1: alanine racemase (EC 5.1.1.1). Genes: alr (HW423_08395, A0A839A7L2)
  L-alanine = D-alanine [RHEA:20249]
